# RARA
Organism: Homo sapiens

Predicted complexes listed under this subunit:
1. RARA, RARB [hu.MAP3]
2. RARA, RARB, RARG, PNMA8A [hu.MAP2]
3. RARA, RARB, RARG [hu.MAP2, hu.MAP3]
4. RARA, RARB, RARG, PNMA8A, ZPLD1 [hu.MAP2]